Organism: Pediococcus claussenii ATCC BAA-344, genome GCF_000237995.1 (Bacilli); 5 of 11 orthologous groups of one pathway present.

- ThiD, Hydroxymethylpyrimidine/phosphomethylpyrimidine kinase (COG0351; EC 2.7.1.49;EC 2.7.4.7): PECL_RS01915 (WP_014214911.1, 268 aa), PECL_RS07475 (WP_014215972.1, 270 aa)
- ThiE, Thiamine monophosphate synthase (COG0352; EC 2.5.1.3): PECL_RS07470 (WP_014215971.1, 216 aa)
- ThiI, Adenylyl- and sulfurtransferase ThiI (COG0301; EC 2.8.1.4): PECL_RS03310 (WP_014215181.1, 405 aa)
- ThiM, Hydroxyethylthiazole kinase (COG2145; EC 2.7.1.50): PECL_RS07480 (WP_014215973.1, 265 aa)
- ThiN, Thiamine pyrophosphokinase (COG1564; EC 2.7.6.2): PECL_RS05020 (WP_014215510.1, 218 aa)
Not found in this genome: ThiC (COG0422), ThiS (COG2104), ThiG (COG2022), ThiH (COG1060), ThiL (COG0611), ThiR (COG1992)

Pathway or system: Thiamine biosynthesis.
